Organism: Streptomyces coryli. Proteins placed by automatic annotation (unreviewed entries).

Sub-pathway: D-glyceraldehyde 3-phosphate and beta-D-fructose 6-phosphate from D-ribose 5-phosphate and D-xylulose 5-phosphate (non-oxidative stage)
Step 2 of 3: transaldolase (EC 2.2.1.2). Genes: tal (G5C51_19735, A0A6G4U330), tal (G5C51_26620, A0A6G4U5F3)
  D-sedoheptulose 7-phosphate + D-glyceraldehyde 3-phosphate = D-erythrose 4-phosphate + beta-D-fructose 6-phosphate [RHEA:17053]

Sub-pathway: D-ribulose 5-phosphate from D-glucose 6-phosphate (oxidative stage)
Step 1 of 3: glucose-6-phosphate dehydrogenase (NADP(+)) (EC 1.1.1.49); glucose-6-phosphate dehydrogenase [NAD(P)(+)] (EC 1.1.1.363). Genes: zwf (G5C51_10470, A0A6G4TXZ9), zwf (G5C51_26625, A0A6G4U6X9)
  D-glucose 6-phosphate + NADP(+) = 6-phospho-D-glucono-1,5-lactone + NADPH + H(+) [RHEA:15841]
Step 2 of 3: 6-phosphogluconolactonase (EC 3.1.1.31). Genes: pgl (G5C51_26635, A0A6G4U7V2)
  6-phospho-D-glucono-1,5-lactone + H2O = 6-phospho-D-gluconate + H(+) [RHEA:12556]

Pathway: pentose phosphate pathway (carbohydrate degradation) in Streptomyces coryli.
